One subsystem of phaeogem Laminaria digitata MALE, a genome-scale metabolic model of Laminaria digitata: 3 reactions and 57 genes.

1. ATP:D-fructose 6-phosphotransferase
   β-D-fructofuranose + ATP → H+ + β-D-fructofuranose 6-phosphate + ADP  (cytosol)
   Genes: (L_digitata_M_contig70517_1_1) or (L_digitata_M_contig74651_2_1) or (L_digitata_M_contig74651_2_1 and L_digitata_M_contig23180_1_1) or (L_digitata_M_contig151560_1_1) or (L_digitata_M_contig4223_4_1) or (L_digitata_M_contig72511_2_1 and L_digitata_M_contig120359_1_1 and L_digitata_M_contig131659_1_1) or (L_digitata_M_contig19140_1_1 and L_digitata_M_contig2864_2_1) or (L_digitata_M_contig151560_1_1 and L_digitata_M_contig74651_2_1 and L_digitata_M_contig23180_1_1) or (L_digitata_M_contig127683_1_1 and L_digitata_M_contig70517_1_1) or (L_digitata_M_contig99528_2_1) or (L_digitata_M_contig23180_1_1) or (L_digitata_M_contig131474_1_1) or (L_digitata_M_contig72511_2_1) or (L_digitata_M_contig138021_1_1)

2. beta-D-Glucose 6-phosphate ketol-isomerase
   α-D-glucose 6-phosphate ⇌ β-D-fructofuranose 6-phosphate  (cytosol)
   Genes: (L_digitata_M_contig21665_1_1 and L_digitata_M_contig16359_1_1) or (L_digitata_M_contig37106_1_1 and L_digitata_M_contig74295_1_1 and L_digitata_M_contig19639_1_1) or (L_digitata_M_contig73969_1_1 and L_digitata_M_contig64905_1_1 and L_digitata_M_contig40960_1_1 and L_digitata_M_contig72709_1_1 and L_digitata_M_contig76389_1_1 and L_digitata_M_contig15999_4_1 and L_digitata_M_contig60214_1_1) or (L_digitata_M_contig37106_1_1 and L_digitata_M_contig3109_4_2 and L_digitata_M_contig74295_1_1 and L_digitata_M_contig19639_1_1) or (L_digitata_M_contig72709_1_1) or (L_digitata_M_contig40960_1_1 and L_digitata_M_contig15999_4_1) or (L_digitata_M_contig16359_1_1) or (L_digitata_M_contig40960_1_1) or (L_digitata_M_contig64905_1_1) or (L_digitata_M_contig15999_4_1) or (L_digitata_M_contig3109_4_2) or (L_digitata_M_contig21665_1_1) or (L_digitata_M_contig73969_1_1) or (L_digitata_M_contig19639_1_1) or (L_digitata_M_contig136575_1_1) or (L_digitata_M_contig116015_2_1) or (L_digitata_M_contig73969_1_1 and L_digitata_M_contig76389_1_1)

3. alpha-D-Glucose 1-phosphate 1,6-phosphomutase
   α-D-glucopyranose 1-phosphate ⇌ D-glucopyranose 6-phosphate  (cytosol)
   Genes: (L_digitata_M_contig53624_1_1 and L_digitata_M_contig6005_1_1 and L_digitata_M_contig1284_1_3) or (L_digitata_M_contig12182_2_1) or (L_digitata_M_contig64548_1_1) or (L_digitata_M_contig291_2_3) or (L_digitata_M_contig30592_1_1) or (L_digitata_M_contig6005_1_1) or (L_digitata_M_contig66279_1_1 and L_digitata_M_contig64860_1_1 and L_digitata_M_contig12029_2_1 and L_digitata_M_contig35802_1_1 and L_digitata_M_contig64548_1_1 and L_digitata_M_contig71568_1_1) or (L_digitata_M_contig39_3_1) or (L_digitata_M_contig71627_1_2 and L_digitata_M_contig77109_1_1 and L_digitata_M_contig30592_1_1) or (L_digitata_M_contig71627_1_2) or (L_digitata_M_contig64860_1_1) or (L_digitata_M_contig70808_1_1) or (L_digitata_M_contig71568_1_1 and L_digitata_M_contig35802_1_1) or (L_digitata_M_contig71627_1_2 and L_digitata_M_contig77109_1_1) or (L_digitata_M_contig35802_2_1 and L_digitata_M_contig6789_4_3) or (L_digitata_M_contig12029_2_1 and L_digitata_M_contig64860_1_1 and L_digitata_M_contig64548_1_1 and L_digitata_M_contig66279_1_1) or (L_digitata_M_contig135956_1_1 and L_digitata_M_contig121290_1_1 and L_digitata_M_contig82422_2_1) or (L_digitata_M_contig35802_2_1) or (L_digitata_M_contig124856_1_1 and L_digitata_M_contig117196_1_1) or (L_digitata_M_contig146406_1_1) or (L_digitata_M_contig6005_1_1 and L_digitata_M_contig1284_1_3) or (L_digitata_M_contig77109_1_1) or (L_digitata_M_contig12029_2_1 and L_digitata_M_contig64548_1_1) or (L_digitata_M_contig12029_2_1) or (L_digitata_M_contig6789_4_3) or (L_digitata_M_contig66279_1_1) or (L_digitata_M_contig69244_1_1) or (L_digitata_M_contig130811_1_1) or (L_digitata_M_contig35802_1_1) or (L_digitata_M_contig100137_2_1) or (L_digitata_M_contig139067_2_1)

Genes: L_digitata_M_contig70517_1_1, L_digitata_M_contig74651_2_1, L_digitata_M_contig23180_1_1, L_digitata_M_contig151560_1_1, L_digitata_M_contig4223_4_1, L_digitata_M_contig72511_2_1, L_digitata_M_contig120359_1_1, L_digitata_M_contig131659_1_1, L_digitata_M_contig19140_1_1, L_digitata_M_contig2864_2_1, L_digitata_M_contig127683_1_1, L_digitata_M_contig99528_2_1, L_digitata_M_contig131474_1_1, L_digitata_M_contig138021_1_1, L_digitata_M_contig21665_1_1, L_digitata_M_contig16359_1_1, L_digitata_M_contig37106_1_1, L_digitata_M_contig74295_1_1, L_digitata_M_contig19639_1_1, L_digitata_M_contig73969_1_1, L_digitata_M_contig64905_1_1, L_digitata_M_contig40960_1_1, L_digitata_M_contig72709_1_1, L_digitata_M_contig76389_1_1, L_digitata_M_contig15999_4_1, L_digitata_M_contig60214_1_1, L_digitata_M_contig3109_4_2, L_digitata_M_contig136575_1_1, L_digitata_M_contig116015_2_1, L_digitata_M_contig53624_1_1, L_digitata_M_contig6005_1_1, L_digitata_M_contig1284_1_3, L_digitata_M_contig12182_2_1, L_digitata_M_contig64548_1_1, L_digitata_M_contig291_2_3, L_digitata_M_contig30592_1_1, L_digitata_M_contig66279_1_1, L_digitata_M_contig64860_1_1, L_digitata_M_contig12029_2_1, L_digitata_M_contig35802_1_1, L_digitata_M_contig71568_1_1, L_digitata_M_contig39_3_1, L_digitata_M_contig71627_1_2, L_digitata_M_contig77109_1_1, L_digitata_M_contig70808_1_1, L_digitata_M_contig35802_2_1, L_digitata_M_contig6789_4_3, L_digitata_M_contig135956_1_1, L_digitata_M_contig121290_1_1, L_digitata_M_contig82422_2_1, L_digitata_M_contig124856_1_1, L_digitata_M_contig117196_1_1, L_digitata_M_contig146406_1_1, L_digitata_M_contig69244_1_1, L_digitata_M_contig130811_1_1, L_digitata_M_contig100137_2_1, L_digitata_M_contig139067_2_1

Subsystem: sucrose degradation IV (sucrose phosphorylase)